Glutamate metabolism in Desulfobacterium autotrophicum HRM2
Subsystem of EMBL GEMs Desulfobacterium autotrophicum HRM2, a genome-scale metabolic model of Desulfobacterium autotrophicum HRM2. It holds 6 reactions and 7 genes.
The model file names no subsystems; reactions are grouped by the subsystem or pathway that their identifiers have in BiGG, VMH, KEGG or MetaCyc, so a group may be only a fragment of its pathway.

reaction | equation | compartment | EC | gene rule | PMID
Glutaminase | L-Glutamine + H2O -> L-Glutamate + Ammonium | periplasm | 6.3.5.5 | WP_015903761.1 | -
Glutamine synthetase | ATP + L-Glutamate + Ammonium -> ADP + L-Glutamine + H+ + Phosphate | cytosol | 6.3.1.2 | WP_012663044.1 or WP_015906344.1 | -
Glutaminase | L-Glutamine + H2O -> L-Glutamate + Ammonium | cytosol | 6.3.5.5 | WP_015903761.1 | -
Glutamate dehydrogenase  NAD | L-Glutamate + H2O + Nicotinamide adenine dinucleotide -> 2-Oxoglutarate + H+ + Nicotinamide adenine dinucleotide - reduced + Ammonium | cytosol | 1.4.1.4 | WP_012662697.1 or WP_015905645.1 | -
Glutamate dehydrogenase (NADP) | L-Glutamate + H2O + Nicotinamide adenine dinucleotide phosphate <-> 2-Oxoglutarate + H+ + Nicotinamide adenine dinucleotide phosphate - reduced + Ammonium | cytosol | 1.4.1.4 | WP_012662697.1 | -
Glutamate synthase (NADPH) | 2-Oxoglutarate + L-Glutamine + H+ + Nicotinamide adenine dinucleotide phosphate - reduced -> 2 L-Glutamate + Nicotinamide adenine dinucleotide phosphate | cytosol | 1.4.1.13 | WP_015905077.1 and WP_015905078.1 | -

Genes: WP_012663044.1, WP_015906344.1, WP_012662697.1, WP_015905645.1, WP_015903761.1, WP_015905077.1, WP_015905078.1